Organism: Bugula neritina. Proteins placed by automatic annotation (unreviewed entries).

Sub-pathway: CDP-diacylglycerol from sn-glycerol 3-phosphate
Step 3 of 3: phosphatidate cytidylyltransferase (EC 2.7.7.41). Genes: EB796_007082 (A0A7J7K8Q5), EB796_002071 (A0A7J7KN70)
  a 1,2-diacyl-sn-glycero-3-phosphate + CTP + H(+) = a CDP-1,2-diacyl-sn-glycerol + diphosphate [RHEA:16229]

Pathway: CDP-diacylglycerol biosynthesis (phospholipid metabolism) in Bugula neritina.
